A KEGG organism pathway
Organism: Pedobacter cryoconitis (Prokaryotes > Bacteria > Bacteroidota > Pedobacter)
Derived from the reference map by orthology, which does not show that the pathway is active here.

Interactions and regulation (reference wiring, genes placed by orthology):
* AY601_4335 [nagZ] indirectly inhibits AY601_3321 [blaI]/AY601_3907 [blaI].
* beta-Lactam antibiotics inhibits AY601_2331 [mrcA]/AY601_3797 [mrcA], AY601_3460 [mrdA], AY601_0025 [ftsI] and the complex of AY601_0339 [acrB] group (AY601_0339 [acrB], AY601_0483 [acrB], AY601_0839 [acrB], AY601_1527 [acrB], AY601_1556 [acrB], AY601_1848 [acrB], AY601_2431 [acrB], AY601_2466 [acrB], AY601_2621 [acrB], AY601_2688 [acrB], AY601_4040 [acrB], AY601_4249 [acrB], AY601_4678 [acrB], AY601_4707 [acrB]) + AY601_0338 [acrA] group (AY601_0338 [acrA], AY601_0840 [acrA], AY601_1528 [acrA], AY601_1557 [acrA], AY601_1849 [acrA], AY601_2430 [acrA], AY601_2467 [acrA], AY601_2689 [acrA], AY601_4039 [acrA], AY601_4248 [acrA], AY601_4679 [acrA], AY601_4708 [acrA]) + AY601_0337 [tolC] group (AY601_0337 [tolC], AY601_0543 [tolC], AY601_0838 [tolC], AY601_1015 [tolC], AY601_1558 [tolC], AY601_2622 [tolC], AY601_3570 [tolC], AY601_4247 [tolC], AY601_4253 [tolC], AY601_4677 [tolC], AY601_4709 [tolC], AY601_1526 [oprM], AY601_1847 [oprM], AY601_2432 [oprM], AY601_2465 [oprM], AY601_2687 [oprM], AY601_4041 [oprM]).
* beta-Lactam antibiotics activates AY601_2844 [blaR1]/AY601_3322 [blaR1]/AY601_3908 [blaR1].
* AY601_2844 [blaR1]/AY601_3322 [blaR1]/AY601_3908 [blaR1] inhibits AY601_3321 [blaI]/AY601_3907 [blaI].
* AY601_0913 [acrR]/AY601_1266 [acrR] represses expression of AY601_0338 [acrA] group, AY601_0339 [acrB] group and AY601_1526 [oprM] group (AY601_1526 [oprM], AY601_1847 [oprM], AY601_2432 [oprM], AY601_2465 [oprM], AY601_2687 [oprM], AY601_4041 [oprM]).

Genes:
* AY601_4335: Glycoside hydrolase family 3 [K01207; EC 3.2.1.52]
* AY601_2844: Peptidase M56 BlaR1 [K02172]
* AY601_3322: Peptidase M56 [K02172]
* AY601_3908: TonB family protein [K02172]
* AY601_3321: Transcriptional regulator [K02171]
* AY601_3907: Penicillinase repressor [K02171]
* AY601_0690: class
* AY601_0913: Regulatory protein TetR [K18136]
* AY601_1266: TetR family transcriptional regulator [K18136]
* AY601_0338: Acriflavin resistance protein [K03585]
* AY601_0840: RND transporter [K03585]
* AY601_1528: Putative RND efflux membrane fusion protein [K03585]
* AY601_1557: RND family efflux transporter, MFP subunit [K03585]
* AY601_1849: Secretion protein HylD [K03585]
* AY601_2430: hypothetical protein [K03585]
* AY601_2467: RND transporter [K03585]
* AY601_2689: hypothetical protein [K03585]
* AY601_4039: RND transporter [K03585]
* AY601_4248: RND transporter [K03585]
* AY601_4679: Cation transporter [K03585]
* AY601_4708: RND transporter [K03585]
* AY601_0339: RND transporter [K18138]
* AY601_0483: Acriflavin resistance protein [K18138]
* AY601_0839: acriflavin resistance protein [K18138]
* AY601_1527: multidrug transporter AcrB [K18138]
* AY601_1556: Acriflavin resistance protein [K18138]
* AY601_1848: Multidrug transporter AcrB [K18138]
* AY601_2431: Multidrug transporter AcrB [K18138]
* AY601_2466: multidrug transporter AcrB [K18138]
* AY601_2621: Acriflavin resistance protein [K18138]
* AY601_2688: multidrug transporter AcrB [K18138]
* AY601_4040: multidrug transporter AcrB [K18138]
* AY601_4249: Acriflavin resistance protein [K18138]
* AY601_4678: Acriflavin resistance protein [K18138]
* AY601_4707: Acriflavin resistance protein [K18138]
* AY601_1526: Outer membrane protein oprM [K18139]
* AY601_1847: RND transporter [K18139]
* AY601_2432: Membrane protein [K18139]
* AY601_2465: RND transporter [K18139]
* AY601_2687: membrane protein [K18139]
* AY601_4041: RND transporter [K18139]
* AY601_0337: Membrane protein [K12340]
* AY601_0543: Transporter [K12340]
* AY601_0838: Transporter [K12340]
* AY601_1015: Outer membrane protein [K12340]
* AY601_1558: Outer membrane efflux protein [K12340]
* AY601_2622: Outer membrane efflux protein [K12340]
* AY601_3570: Transporter [K12340]
* AY601_4247: Outer membrane efflux protein [K12340]
* AY601_4253: Transporter [K12340]
* AY601_4677: Outer membrane efflux protein [K12340]
* AY601_4709: Transporter [K12340]
* AY601_2331: Transglycosylase [K05366; EC 2.4.99.28, 3.4.16.4]
* AY601_3797: Peptidase [K05366; EC 2.4.99.28, 3.4.16.4]
* AY601_3460: Penicillin-binding protein 2 [K05515; EC 3.4.16.4]
* AY601_0025: Cell division protein [K03587; EC 3.4.16.4]

The pathway described above: beta-Lactam resistance - Pedobacter cryoconitis
KEGG pathway pcm01501
Class: Human Diseases > Drug resistance: antimicrobial

Modules complete in this genome:
* beta-Lactam resistance, Bla system (M00627)
